Methane metabolism in unclassified Clostridium (metagenomic species pangenome msp_0454)
Subsystem of Gut microbiome atlas model msp_0454, a genome-scale metabolic model of unclassified Clostridium (metagenomic species pangenome msp_0454). It holds 5 reactions.
The model file names no subsystems; reactions are grouped by the subsystem or pathway that their identifiers have in BiGG, VMH, KEGG or MetaCyc, so a group may be only a fragment of its pathway.

reaction | equation | compartment | EC | gene rule | PMID
ATP:D-fructose-6-phosphate 1-phosphotransferase | ATP + D-fructose-6-phosphate → ADP + D-fructose-1,6-bisphosphate | cytosol | 2.7.1.11 | - | -
D-Fructose-1,6-bisphosphate D-glyceraldehyde-3-phosphate-lyase | D-fructose-1,6-bisphosphate ⇌ Glycerone-phosphate + Glyceraldehyde3-phosphate | cytosol | 4.1.2.13 | - | -
Hydrogen:(acceptor) oxidoreductase | Coenzyme F420 + H2 → Reduced coenzyme F420 | cytosol | 1.12.98.1 | - | -
carbon-monoxide,water:ferredoxin oxidoreductase | H2O + CO + Oxidizedferredoxin ⇌ CO2 + 3 H+ + Reducedferredoxin | cytosol | 1.2.7.4 | - | -
rxn07849 | H2O + Formylmethanofuran ⇌ Formate + Methanofuran | cytosol | 1.2.99.5 | - | -